Osteoarthritic chondrocyte hypertrophy
Organism: Equus caballus. WikiPathways WP5373.
This pathway was inferred from Homo sapiens pathway WP5373.gpml (WP5373_r140441) with a 94.0% conversion rate.
Classified as: osteoarthritis; chondrocyte; hypoxia inducible factor pathway; thyroid hormone biosynthetic pathway; mitogen activated protein kinase signaling pathway; fibroblast growth factor signaling pathway; hypertrophic chondrocyte

Hypoxia in osteoarthritis (OA) leads to low oxygen levels in cartilage, activating hypoxia-inducible factors (HIFs). Angiogenesis occurs in response to hypoxia, stimulating the formation of new blood vessels. Vascular endothelial growth factor (VEGF) plays a key role in angiogenesis. Dysregulation of the canonical FGF signalling pathway disrupts chondrocyte proliferation and differentiation. In OA, aberrant FGF signalling contributes to the hypertrophic chondrocyte phenotype. This phenotype is associated with increased cell size, altered gene expression and matrix degradation. Understanding these interactions may provide therapeutic insights for the treatment of OA.
The pathway is based on Figure 5 of the paper by Ellen G. J. Ripmeester et al. (2018).

How the pathway is wired (the order is not curated; it follows the arrows of the diagram):
1. (COL3A1, COL10A1, COL1A1, COL2A1) binds DDR2
2. DDR2 leads to [Vascularization] [nucleus] (dashed line)
3. [Vascularization] [nucleus] stimulates [Hypertrophy] [nucleus]
4. NGF binds NTRK1
5. NTRK1 stimulates RAS
6. RAS stimulates (MAPK1, MAPK3)
7. (MAPK1, MAPK3) inhibits (SOX9, AGC, COL2A1)
8. (MAPK1, MAPK3) stimulates (RUNX2, COL10A1, VEGFA, MMP13)
9. (RUNX2, COL10A1, VEGFA, MMP13) stimulates [Hypertrophy] [nucleus]
10. VEGFA binds KDR
11. KDR stimulates PRKCA
12. KDR stimulates JAK2
13. KDR stimulates PIK3CA
14. KDR stimulates (MAPK3, MAPK1)
15. KDR stimulates HIF1A [nucleus]
16. KDR stimulates RELA:NFKB1:RELB complex
17. KDR stimulates JUND:JUNB:FOS:JUN:FOSL2:FOSL1:FOSB complex
18. JAK2 stimulates STAT3 {P at Tyr705} (phosphorylation)
19. PIK3CA stimulates (AKT1, AKT2, AKT3)
20. (AKT1, AKT2, AKT3) inhibits (SOX9, AGC, COL2A1)
21. (AKT1, AKT2, AKT3) stimulates (RUNX2, COL10A1, VEGFA, MMP13)
22. HIF1A [nucleus] stimulates VEGFA [nucleus]
23. VEGFA [nucleus] stimulates [Vascularization] [nucleus]
24. RELA:NFKB1:RELB complex stimulates VEGFA [nucleus]
25. RELA:NFKB1:RELB complex stimulates CCN2 [nucleus]
26. RELA:NFKB1:RELB complex stimulates NGF [nucleus]
27. RELA:NFKB1:RELB complex stimulates (IBSP, SPP1)
28. CCN2 [nucleus] stimulates ([Endothelial cell proliferation], [Migration], [Tube formation])
29. NGF [nucleus] stimulates ([Endothelial cell proliferation], [Migration], [Tube formation])
30. (IBSP, SPP1) stimulates ([Endothelial cell proliferation], [Migration], [Tube formation])
31. JUND:JUNB:FOS:JUN:FOSL2:FOSL1:FOSB complex stimulates CCN2 [nucleus]
32. JUND:JUNB:FOS:JUN:FOSL2:FOSL1:FOSB complex stimulates NGF [nucleus]
33. FGF23 binds (FGFR1, FGFR2, FGFR3, FGFR4, LAMTOR1)
34. (FGFR1, FGFR2, FGFR3, FGFR4, LAMTOR1) stimulates RAS
35. (FGFR1, FGFR2, FGFR3, FGFR4, LAMTOR1) stimulates PIK3CA
36. Hypoxia leads to HIF1A (dashed line)
37. HIF1A is converted to HIF1A {OH} (promoted by P4HTM)
38. HIF1A leads to ARNT:HIF1A complex
39. HIF1A {OH} leads to VHL:HIF1A {Ub} complex
40. ARNT:HIF1A complex leads to ARNT:HIF1A complex (dashed line)
41. ARNT:HIF1A complex stimulates (GANC, COL2A1, ACAN, VEGFA)
42. L-thyroxine is converted to Triiodothyronine (catalysed by DIO2)
43. Triiodothyronine stimulates EPAS1
44. EPAS1 stimulates CEBPB [nucleus]
45. CEBPB [nucleus] leads to RUNX2:COL10A1:MMP13:CEBPB complex
46. RUNX2:COL10A1:MMP13:CEBPB complex stimulates [Hypertrophy] [nucleus]
47. ARNT leads to ARNT:HIF1A complex
48. CNMD inhibits EPAS1
49. CNMD inhibits [Vascularization] [nucleus]

Members (50): CNMD, DIO2, RUNX2, CEBPB, EPAS1, COL10A1, MMP13, JUND, COL3A1, JUNB, KDR, RELA, FOS, PRKCA, JUN, NFKB1, COL1A1, STAT3, JAK2, FOSL2, HIF1A, IBSP, RELB, DDR2, MAPK3, MAPK1, FOSL1, NGF, CCN2, SPP1, COL2A1, FOSB, VEGFA, FGFR1, FGF23, FGFR2, FGFR3, FGFR4, LAMTOR1, NTRK1, PIK3CA, AKT1, AKT2, AKT3, SOX9, GANC, ACAN, ARNT, P4HTM, VHL

Compounds: L-thyroxine (CHEBI:18332), O₂ (CHEBI:15379), Triiodothyronine (CHEBI:18258)

Linked pathways: Vascularization; Endothelial cell proliferation; Migration; Hypertrophy; Tube formation
Diagram labels: Hypoxia drives accumulation of intracellular HIF1A; Chondrocyte; Prolyl 4-hydroxylase uses molecular oxygen to hydroxylate HIF1A; HIF1A is hydroxylated at Pro402 and Pro564, making it a target for pVHL.; AKT and MAPK proteins interact with transcription factors which regulate gene expression; Nucleus
Notes on components:
- CNMD: chondromodulin
- [Endothelial cell proliferation]: WikiData Identifier: Q14860496
- CEBPB: Transcription factor
- [Hypertrophy]: WikiData Identifier: Q216211
Literature for components:
- DIO2: PMID 23296253, 24695009
- CEBPB: PMID 22095691
- KDR: PMID 20495570
- IBSP: PMID 23973427
- NGF: PMID 23973427
- VEGFA: PMID 27307356
- RUNX2: PMID 20196777
- FGF23: PMID 23206185
- COL10A1: PMID 27041063
- MMP13: PMID 27041063
- SOX9: PMID 20506238
- P4HTM: PMID 22450551
References:
- Saito T et al. (2010) Transcriptional regulation of endochondral ossification by HIF-2alpha during skeletal growth and osteoarthritis development. Nat Med. PMID 20495570
- Cummins EP et al. (2005) Hypoxia-responsive transcription factors. Pflugers Arch. PMID 16007431
- Bomer N et al. (2015) Underlying molecular mechanisms of DIO2 susceptibility in symptomatic osteoarthritis. Ann Rheum Dis. PMID 24695009
- Zhou S et al. (2016) Conditional Deletion of Fgfr3 in Chondrocytes leads to Osteoarthritis-like Defects in Temporomandibular Joint of Adult Mice. Sci Rep. PMID 27041063
- Nagase H et al. (2013) Deiodinase 2 upregulation demonstrated in osteoarthritis patients cartilage causes cartilage destruction in tissue-specific transgenic rats. Osteoarthritis Cartilage. PMID 23296253
- Borzí RM et al. (2010) Matrix metalloproteinase 13 loss associated with impaired extracellular matrix remodeling disrupts chondrocyte differentiation by concerted effects on multiple regulatory factors. Arthritis Rheum. PMID 20506238
- Ripmeester EGJ et al. (2018) Recent Insights into the Contribution of the Changing Hypertrophic Chondrocyte Phenotype in the Development and Progression of Osteoarthritis. Front Bioeng Biotechnol. PMID 29616218
- Orfanidou T et al. (2009) Involvement of SOX-9 and FGF-23 in RUNX-2 regulation in osteoarthritic chondrocytes. J Cell Mol Med. PMID 20196777
- Raimann A et al. (2013) Fibroblast growth factor 23 and Klotho are present in the growth plate. Connect Tissue Res. PMID 23206185
- Pesesse L et al. (2013) Consequences of chondrocyte hypertrophy on osteoarthritic cartilage: potential effect on angiogenesis. Osteoarthritis Cartilage. PMID 23973427
- Christa Maes et al. (2012) Hypoxia-driven pathways in bone development, regeneration and disease https://doi.org/10.1038/nrrheum.2012.36. PMID 22450551
- Markway BD et al. (2013) Hypoxia promotes redifferentiation and suppresses markers of hypertrophy and degeneration in both healthy and osteoarthritic chondrocytes. Arthritis Res Ther. PMID 23965235
- Bianchi A et al. (2016) Fibroblast Growth Factor 23 drives MMP13 expression in human osteoarthritic chondrocytes in a Klotho-independent manner. Osteoarthritis Cartilage. PMID 27307356
- Hirata M et al. (2012) C/EBPβ and RUNX2 cooperate to degrade cartilage with MMP-13 as the target and HIF-2α as the inducer in chondrocytes. Hum Mol Genet. PMID 22095691
- Chen LF et al. (2003) Regulation of distinct biological activities of the NF-kappaB transcription factor complex by acetylation. J Mol Med (Berl). PMID 12920522